Protein translocation > nucleus > nucleocytoplasmic transport > nuclear pore complex (NPC) > inner ring > scaffold nucleoporin (NUP155)
Sorghum bicolor, MapMan bin assignment (PLAZA 5.0)

Identifier: 23.5.1.1.2.3
Parent bin: Protein translocation > nucleus > nucleocytoplasmic transport > nuclear pore complex (NPC) > inner ring

Genes assigned to this bin (1):
- LOC8056867 (nuclear pore complex protein NUP155)
